Prephenate biosynthesis in Plectonema cf. radiosum LEGE 06105

Class: Metabolic intermediate biosynthesis. Proteins placed by automatic annotation (unreviewed entries).

Sub-pathway: prephenate from chorismate
Step 1 of 1: chorismate mutase (EC 5.4.99.5). Genes: aroH (IQ247_23195, A0A8J7F5C7)
  chorismate = prephenate [RHEA:13897]
